Organism: Tsukamurella pulmonis. Proteins placed by automatic annotation (unreviewed entries).

Sub-pathway: (R)-pantoate from 3-methyl-2-oxobutanoate
Step 1 of 2: 3-methyl-2-oxobutanoate hydroxymethyltransferase (EC 2.1.2.11). Genes: panB (SAMN04489765_3067, A0A1H1G3H1)
  (6R)-5,10-methylene-5,6,7,8-tetrahydrofolate + 3-methyl-2-oxobutanoate + H2O = 2-dehydropantoate + (6S)-5,6,7,8-tetrahydrofolate [RHEA:11824]

Sub-pathway: beta-alanine from L-aspartate
Step 1 of 1: aspartate 1-decarboxylase (EC 4.1.1.11). Genes: panD (SAMN04489765_4239, A0A1H1HIN8)
  L-aspartate + H(+) = beta-alanine + CO2 [RHEA:19497]

Sub-pathway: (R)-pantothenate from (R)-pantoate and beta-alanine
Step 1 of 1: pantoate--beta-alanine ligase (AMP-forming) (EC 6.3.2.1). Genes: panC (SAMN04489765_4240, A0A1H1HJF5)
  (R)-pantoate + beta-alanine + ATP = (R)-pantothenate + AMP + diphosphate + H(+) [RHEA:10912]

Pathway: (R)-pantothenate biosynthesis (cofactor biosynthesis) in Tsukamurella pulmonis.
